Organism: Acetivibrio ethanolgignens. Proteins placed by automatic annotation (unreviewed entries).

Sub-pathway: L-histidine from 5-phospho-alpha-D-ribose 1-diphosphate
Step 1 of 9: ATP phosphoribosyltransferase (EC 2.4.2.17). Genes: hisG (ASU35_06795, A0A0V8QI08)
  1-(5-phospho-beta-D-ribosyl)-ATP + diphosphate = 5-phospho-alpha-D-ribose 1-diphosphate + ATP [RHEA:18473]
Step 3 of 9: phosphoribosyl-AMP cyclohydrolase (EC 3.5.4.19); phosphoribosyl-ATP diphosphatase (EC 3.6.1.31). Genes: hisI (ASU35_06815, A0A0V8QHZ7)
  1-(5-phospho-beta-D-ribosyl)-5'-AMP + H2O = 1-(5-phospho-beta-D-ribosyl)-5-[(5-phospho-beta-D-ribosylamino)methylideneamino]imidazole-4-carboxamide [RHEA:20049]
  1-(5-phospho-beta-D-ribosyl)-ATP + H2O = 1-(5-phospho-beta-D-ribosyl)-5'-AMP + diphosphate + H(+) [RHEA:22828]
Step 5 of 9: imidazole glycerol-phosphate synthase (EC 4.3.2.10). Genes: hisF (ASU35_08565, A0A0V8QGK1)
  5-[(5-phospho-1-deoxy-D-ribulos-1-ylimino)methylamino]-1-(5-phospho-beta-D-ribosyl)imidazole-4-carboxamide + L-glutamine = D-erythro-1-(imidazol-4-yl)glycerol 3-phosphate + 5-amino-1-(5-phospho-beta-D-ribosyl)imidazole-4-carboxamide + L-glutamate + H(+) [RHEA:24793]
Step 5 of 9: imidazole glycerol-phosphate synthase (EC 4.3.2.10); glutaminase (EC 3.5.1.2). Genes: hisH (ASU35_08570, A0A0V8QG63)
  5-[(5-phospho-1-deoxy-D-ribulos-1-ylimino)methylamino]-1-(5-phospho-beta-D-ribosyl)imidazole-4-carboxamide + L-glutamine = D-erythro-1-(imidazol-4-yl)glycerol 3-phosphate + 5-amino-1-(5-phospho-beta-D-ribosyl)imidazole-4-carboxamide + L-glutamate + H(+) [RHEA:24793]
  L-glutamine + H2O = L-glutamate + NH4(+) [RHEA:15889]
Step 6 of 9: imidazoleglycerol-phosphate dehydratase (EC 4.2.1.19). Genes: hisB (ASU35_06810, A0A0V8QHR8)
  D-erythro-1-(imidazol-4-yl)glycerol 3-phosphate = 3-(imidazol-4-yl)-2-oxopropyl phosphate + H2O [RHEA:11040]
Step 7 of 9: histidinol-phosphate transaminase (EC 2.6.1.9). Genes: hisC (ASU35_01965, A0A0V8QEV9)
  L-histidinol phosphate + 2-oxoglutarate = 3-(imidazol-4-yl)-2-oxopropyl phosphate + L-glutamate [RHEA:23744]
Step 8 of 9: histidinol-phosphatase (EC 3.1.3.15). Genes: ASU35_02375 (A0A0V8QDW4)
  L-histidinol phosphate + H2O = L-histidinol + phosphate [RHEA:14465]
Step 9 of 9: histidinol dehydrogenase (EC 1.1.1.23). Genes: hisD (ASU35_06800, A0A0V8QHR1)
  L-histidinol + 2 NAD(+) + H2O = L-histidine + 2 NADH + 3 H(+) [RHEA:20641]

Not placed at a step:
Other members. Genes: hisZ (ASU35_06790, A0A0V8QHP1)

Pathway: L-histidine biosynthesis (amino-acid biosynthesis) in Acetivibrio ethanolgignens.
